Sulfur metabolism - Bilophila wadsworthia
KEGG pathway bws00920
Organism: Bilophila wadsworthia (Prokaryotes > Bacteria > Thermodesulfobacteriota > Bilophila)
The steps and any description are KEGG's general ones. This genome's genes are matched to them by orthology.
Only part of this genome's gene assignments is listed here.
Class: Metabolism > Energy metabolism

Reactions:
* 3'-Phosphoadenylyl sulfate => Adenylyl sulfate. 3'-Phosphoadenylyl sulfate + H2O <=> Adenylyl sulfate + Orthophosphate (R00508, EC 3.1.3.7). Catalysed by bifunctional oligoribonuclease and PAP phosphatase NrnA: WCP94_002123.

Other genes on the map:
* WCP94_002421: ABC-type nitrate/sulfonate/bicarbonate transport systems periplasmic component-like protein [K15551]
